Purine synthesis in Actinomyces naeslundii ERR2221356
Subsystem of AGORA2 Actinomyces naeslundii ERR2221356, a genome-scale metabolic model of Actinomyces naeslundii ERR2221356, version 2.01. It holds 11 reactions and 12 genes.

- N6-(1,2-Dicarboxyethyl)-AMP <=> AMP + Fumarate in the cytosol. adenylsuccinate lyase (EC 4.3.2.2), encoded by ERR2221356.contigs.RAST.CDS.1301.
- (S)-2-[5-Amino-1-(5-phospho-D-ribosyl)imidazole-4-carboxamido]succinate <=> 5-Amino-1-(5-Phospho-D-ribosyl)imidazole-4-carboxamide + Fumarate in the cytosol. adenylosuccinate lyase (EC 4.3.2.2), encoded by ERR2221356.contigs.RAST.CDS.1301.
- 10-Formyltetrahydrofolate + 5-Amino-1-(5-Phospho-D-ribosyl)imidazole-4-carboxamide <=> 5-Formamido-1-(5-phospho-D-ribosyl)imidazole-4-carboxamide + 5,6,7,8-Tetrahydrofolate in the cytosol. Phosphoribosylaminoimidazolecarboxamide Formyltransferase (EC 2.1.2.3), encoded by ERR2221356.contigs.RAST.CDS.914 and ERR2221356.contigs.RAST.CDS.914.
- Water + IMP <=> 5-Formamido-1-(5-phospho-D-ribosyl)imidazole-4-carboxamide in the cytosol. IMP Cyclohydrolase (EC 2.1.2.3, 3.5.4.10), encoded by ERR2221356.contigs.RAST.CDS.914 and ERR2221356.contigs.RAST.CDS.914.
- L-glutamine + Water + 5-Phospho-alpha-D-ribose 1-diphosphate => L-glutamate + Diphosphate + 5-Phospho-beta-D-ribosylamine in the cytosol. Glutamine Phosphoribosyldiphosphate Amidotransferase (EC 2.4.2.14), encoded by ERR2221356.contigs.RAST.CDS.1596.
- ATP + Glycine + 5-Phospho-beta-D-ribosylamine => ADP + N1-(5-Phospho-D-ribosyl)glycinamide + proton + hydrogenphosphate in the cytosol. phosphoribosylglycinamide synthetase (EC 6.3.4.13), encoded by ERR2221356.contigs.RAST.CDS.1565.
- ATP + Formate + N1-(5-Phospho-D-ribosyl)glycinamide => ADP + N2-Formyl-N1-(5-phospho-D-ribosyl)glycinamide + proton + hydrogenphosphate in the cytosol. GAR transformylase-T (EC 2.1.2.-), encoded by ERR2221356.contigs.RAST.CDS.2377.
- ATP + N2-Formyl-N1-(5-phospho-D-ribosyl)glycinamide + L-glutamine + Water => ADP + 2-(Formamido)-N1-(5-phospho-D-ribosyl)acetamidine + L-glutamate + proton + hydrogenphosphate in the cytosol. Phosphoribosylformylglycinamidine Synthase (EC 6.3.5.3), encoded by ERR2221356.contigs.RAST.CDS.1576 and ERR2221356.contigs.RAST.CDS.1569 and ERR2221356.contigs.RAST.CDS.1570.
- ATP + 2-(Formamido)-N1-(5-phospho-D-ribosyl)acetamidine => ADP + 5-amino-1-(5-phospho-D-ribosyl)imidazole + 2 proton + hydrogenphosphate in the cytosol. phosphoribosylaminoimidazole synthase (EC 6.3.3.1), encoded by ERR2221356.contigs.RAST.CDS.1597.
- 5-amino-1-(5-phospho-D-ribosyl)imidazole + ATP + Bicarbonate => 5-amino-1-(5-phospho-D-ribosyl)imidazole-4-carboxylate + ADP + proton + hydrogenphosphate in the cytosol. Phosphoribosylaminoimidazole carboxylase (EC 4.1.1.21), encoded by ERR2221356.contigs.RAST.CDS.229 and ERR2221356.contigs.RAST.CDS.230.
- 5-amino-1-(5-phospho-D-ribosyl)imidazole-4-carboxylate + L-aspartate + ATP => (S)-2-[5-Amino-1-(5-phospho-D-ribosyl)imidazole-4-carboxamido]succinate + ADP + proton + hydrogenphosphate in the cytosol. phosphoribosylaminoimidazolesuccinocarboxamide synthase (EC 6.3.2.6), encoded by ERR2221356.contigs.RAST.CDS.1566.